Organism: Musa acuminata
Source: MapMan bin assignment (PLAZA 5.0)

Genes assigned to this bin (3):
- Ma02_g01620
- Ma05_g21050
- Ma11_g15130

MapMan bin: Protein homeostasis > ubiquitin-proteasome system > 26S proteasome > 20S core particle > beta-type components > component beta type-6
Identifier: 19.2.5.1.2.6
Parent bin: Protein homeostasis > ubiquitin-proteasome system > 26S proteasome > 20S core particle > beta-type components
